Phenylpropanoid biosynthesis in Leminorella richardii
Subsystem of 158841.3 (emmamglass/ProbioticsAndWomensHealth), a genome-scale metabolic model of Leminorella richardii. It holds 3 reactions and 3 genes.
The model file names no subsystems; reactions are grouped by the subsystem or pathway that their identifiers have in BiGG, VMH, KEGG or MetaCyc, so a group may be only a fragment of its pathway.
Gene identifiers with a prefix, such as lri:NCTC12151_02319, appear to be sequence matches in KEGG and can belong to other species.

- 4-Coumarate + H+ → 4-Vinylphenol + CO2 in the cytosol. phenylacrylic acid decarboxylase (EC 4.1.1.-), encoded by lri:NCTC12151_02319 or lri:NCTC12151_03672.
- Caffeate + H+ → 3,4-Dihydroxystyrene + CO2 in the cytosol. rxn02415 (EC 4.1.1.-), encoded by lri:NCTC12151_02319 or lri:NCTC12151_03672.
- beta-D-Glucosyl-2-coumarinate + H2O ⇌ 2-Coumarinate + beta-D-Glucose in the cytosol. Beta-D-Glucosyl-2-Coumarinate Glucohydrolase (EC 3.2.1.21), encoded by now:GBF35_11770.